COX reactions

Organism: Canis familiaris
Source: Reactome R-CFA-140180; GO: prostanoid metabolic process (GO:0006692)

Inferred computationally, by protein orthology, from the curated human pathway; names of forms and residue numbers follow that pathway's proteins.

Parent pathway: Phase I - Functionalization of compounds

References, PMID: 10966456

Steps in order:

1. Arachidonate oxidised to PGG2
Inputs: AA + 2 O2
Outputs: PGG2
Compartment: endoplasmic reticulum lumen
Enzyme or catalyst: PTGS1 dimer [endoplasmic reticulum membrane], prostaglandin-endoperoxide synthase activity (EC 1.14.99.1)
Where:
  AA = arachidonate
  PGG2 = prostaglandin G2(1-)
  PTGS1 dimer = complex of heme b, 2 PTGS1
References, PMID: 4521806, 4776443
Follows, from another pathway: PLA2G4A (cPLA2) hydrolyzes phosphatidylcholine (in phospho-PLA2 pathway)
Followed by: step 2

2. PGG2 is reduced to PGH2 by PTGS1
Inputs: AH2 + PGG2
Outputs: PGH2 + A + H2O
Compartment: endoplasmic reticulum lumen
Enzyme or catalyst: PTGS1 dimer [endoplasmic reticulum membrane], peroxidase activity (EC 1.11.1.7)
Where:
  AH2 = hydrogen donor
  PGH2 = prostaglandin H2(1-)
  A = hydrogen acceptor
References, PMID: 7947975, 4514999, 9139685, 1380156
Leads on, in another pathway, to: PGH2 is isomerised to PGD2 by PTGDS (in Synthesis of Prostaglandins (PG) and Thromboxanes (TX)); TBXAS1 isomerises PGH2 to TXA2 (in Synthesis of Prostaglandins (PG) and Thromboxanes (TX)); PGH2 is degraded to 12S-HHT and MDA by TBXAS1 (in Synthesis of Prostaglandins (PG) and Thromboxanes (TX)); PTGIS, CYP8A1 isomerise PGH2 to PGI2 (in Synthesis of Prostaglandins (PG) and Thromboxanes (TX))

Genes (1): PTGS1